A KEGG organism pathway
Organism: Alteromonas mediterranea U8 (Prokaryotes > Bacteria > other Gammaproteobacteria > Alteromonas)
Projected from a reference pathway through KEGG orthologs, so not all of it need apply to this organism.

## Reaction sequence 1
1. Palmitoyl-CoA => trans-Hexadec-2-enoyl-CoA. Palmitoyl-CoA + FAD <=> trans-Hexadec-2-enoyl-CoA + FADH2 (R01279, EC 1.3.8.7, 1.3.99.-). Catalysed by acyl-CoA dehydrogenase: I634_00565, I634_11310; acyl-CoA dehydrogenase: fadE (I634_10815), I634_13685.
2. trans-Hexadec-2-enoyl-CoA <=> (S)-3-Hydroxyhexadecanoyl-CoA. (S)-3-Hydroxyhexadecanoyl-CoA <=> trans-Hexadec-2-enoyl-CoA + H2O (R04738, EC 4.2.1.17). Catalysed by 3-hydroxyacyl-CoA dehydrogenase / enoyl-CoA hydratase / 3-hydroxybutyryl-CoA epimerase: fadJ (I634_06275); 3-hydroxyacyl-CoA dehydrogenase / enoyl-CoA hydratase / 3-hydroxybutyryl-CoA epimerase / enoyl-CoA isomerase: fadB (I634_03140).
3. (S)-3-Hydroxyhexadecanoyl-CoA <=> 3-Oxopalmitoyl-CoA. (S)-3-Hydroxyhexadecanoyl-CoA + NAD+ <=> 3-Oxopalmitoyl-CoA + NADH + H+ (R04737, EC 1.1.1.35). Catalysed by 3-hydroxyacyl-CoA dehydrogenase / enoyl-CoA hydratase / 3-hydroxybutyryl-CoA epimerase: fadJ; 3-hydroxyacyl-CoA dehydrogenase / enoyl-CoA hydratase / 3-hydroxybutyryl-CoA epimerase / enoyl-CoA isomerase: fadB; 3-hydroxyacyl-CoA dehydrogenase: I634_08465.
4. 3-Oxopalmitoyl-CoA <=> Tetradecanoyl-CoA + Acetyl-CoA. Tetradecanoyl-CoA + Acetyl-CoA <=> CoA + 3-Oxopalmitoyl-CoA (R03991, EC 2.3.1.16). Catalysed by acetyl-CoA acyltransferase: fadA (I634_03135), fadI (I634_06270), I634_08470.
5. Tetradecanoyl-CoA => trans-Tetradec-2-enoyl-CoA. Tetradecanoyl-CoA + FAD <=> trans-Tetradec-2-enoyl-CoA + FADH2 (R03990, EC 1.3.8.7, 1.3.99.-). Catalysed by acyl-CoA dehydrogenase: I634_00565, I634_11310; acyl-CoA dehydrogenase: fadE, I634_13685.
6. trans-Tetradec-2-enoyl-CoA <=> (S)-3-Hydroxytetradecanoyl-CoA. (S)-3-Hydroxytetradecanoyl-CoA <=> trans-Tetradec-2-enoyl-CoA + H2O (R04740, EC 4.2.1.17). Catalysed by 3-hydroxyacyl-CoA dehydrogenase / enoyl-CoA hydratase / 3-hydroxybutyryl-CoA epimerase: fadJ; 3-hydroxyacyl-CoA dehydrogenase / enoyl-CoA hydratase / 3-hydroxybutyryl-CoA epimerase / enoyl-CoA isomerase: fadB.
7. (S)-3-Hydroxytetradecanoyl-CoA <=> 3-Oxotetradecanoyl-CoA. (S)-3-Hydroxytetradecanoyl-CoA + NAD+ <=> 3-Oxotetradecanoyl-CoA + NADH (R04739, EC 1.1.1.35). Catalysed by 3-hydroxyacyl-CoA dehydrogenase / enoyl-CoA hydratase / 3-hydroxybutyryl-CoA epimerase: fadJ; 3-hydroxyacyl-CoA dehydrogenase / enoyl-CoA hydratase / 3-hydroxybutyryl-CoA epimerase / enoyl-CoA isomerase: fadB; 3-hydroxyacyl-CoA dehydrogenase: I634_08465.
8. 3-Oxotetradecanoyl-CoA <=> Lauroyl-CoA + Acetyl-CoA. Lauroyl-CoA + Acetyl-CoA <=> CoA + 3-Oxotetradecanoyl-CoA (R03858, EC 2.3.1.16). Catalysed by acetyl-CoA acyltransferase: fadA, fadI, I634_08470.
9. Lauroyl-CoA => 2-trans-Dodecenoyl-CoA. Lauroyl-CoA + FAD <=> 2-trans-Dodecenoyl-CoA + FADH2 (R03857, EC 1.3.8.7, 1.3.99.-). Catalysed by acyl-CoA dehydrogenase: I634_00565, I634_11310; acyl-CoA dehydrogenase: fadE, I634_13685.
10. 2-trans-Dodecenoyl-CoA <=> (S)-3-Hydroxydodecanoyl-CoA. (S)-3-Hydroxydodecanoyl-CoA <=> 2-trans-Dodecenoyl-CoA + H2O (R04170, EC 4.2.1.17). Catalysed by 3-hydroxyacyl-CoA dehydrogenase / enoyl-CoA hydratase / 3-hydroxybutyryl-CoA epimerase: fadJ; 3-hydroxyacyl-CoA dehydrogenase / enoyl-CoA hydratase / 3-hydroxybutyryl-CoA epimerase / enoyl-CoA isomerase: fadB.
11. (S)-3-Hydroxydodecanoyl-CoA <=> 3-Oxododecanoyl-CoA. (S)-3-Hydroxydodecanoyl-CoA + NAD+ <=> 3-Oxododecanoyl-CoA + NADH + H+ (R04741, EC 1.1.1.35). Catalysed by 3-hydroxyacyl-CoA dehydrogenase / enoyl-CoA hydratase / 3-hydroxybutyryl-CoA epimerase: fadJ; 3-hydroxyacyl-CoA dehydrogenase / enoyl-CoA hydratase / 3-hydroxybutyryl-CoA epimerase / enoyl-CoA isomerase: fadB; 3-hydroxyacyl-CoA dehydrogenase: I634_08465.
12. 3-Oxododecanoyl-CoA <=> Decanoyl-CoA + Acetyl-CoA. Decanoyl-CoA + Acetyl-CoA <=> CoA + 3-Oxododecanoyl-CoA (R04742, EC 2.3.1.16). Catalysed by acetyl-CoA acyltransferase: fadA, fadI, I634_08470.
13. Decanoyl-CoA => trans-Dec-2-enoyl-CoA. Decanoyl-CoA + FAD <=> trans-Dec-2-enoyl-CoA + FADH2 (R04754, EC 1.3.8.7, 1.3.99.-). Catalysed by acyl-CoA dehydrogenase: I634_00565, I634_11310; acyl-CoA dehydrogenase: fadE, I634_13685.
14. trans-Dec-2-enoyl-CoA <=> (S)-Hydroxydecanoyl-CoA. (S)-Hydroxydecanoyl-CoA <=> trans-Dec-2-enoyl-CoA + H2O (R04744, EC 4.2.1.17). Catalysed by 3-hydroxyacyl-CoA dehydrogenase / enoyl-CoA hydratase / 3-hydroxybutyryl-CoA epimerase: fadJ; 3-hydroxyacyl-CoA dehydrogenase / enoyl-CoA hydratase / 3-hydroxybutyryl-CoA epimerase / enoyl-CoA isomerase: fadB.
15. (S)-Hydroxydecanoyl-CoA <=> 3-Oxodecanoyl-CoA. (S)-Hydroxydecanoyl-CoA + NAD+ <=> 3-Oxodecanoyl-CoA + NADH + H+ (R04743, EC 1.1.1.35). Catalysed by 3-hydroxyacyl-CoA dehydrogenase: I634_08465.
16. 3-Oxodecanoyl-CoA <=> Octanoyl-CoA + Acetyl-CoA. Octanoyl-CoA + Acetyl-CoA <=> CoA + 3-Oxodecanoyl-CoA (R03778, EC 2.3.1.16). Catalysed by acetyl-CoA acyltransferase: fadA, fadI, I634_08470.
17. Octanoyl-CoA => trans-Oct-2-enoyl-CoA. Octanoyl-CoA + FAD <=> trans-Oct-2-enoyl-CoA + FADH2 (R03777, EC 1.3.8.7, 1.3.99.-). Catalysed by acyl-CoA dehydrogenase: I634_00565, I634_11310; acyl-CoA dehydrogenase: fadE, I634_13685.
18. trans-Oct-2-enoyl-CoA <=> (S)-3-Hydroxyoctanoyl-CoA. (S)-3-Hydroxyoctanoyl-CoA <=> trans-Oct-2-enoyl-CoA + H2O (R04746, EC 4.2.1.17). Catalysed by 3-hydroxyacyl-CoA dehydrogenase / enoyl-CoA hydratase / 3-hydroxybutyryl-CoA epimerase: fadJ; 3-hydroxyacyl-CoA dehydrogenase / enoyl-CoA hydratase / 3-hydroxybutyryl-CoA epimerase / enoyl-CoA isomerase: fadB.
19. (S)-3-Hydroxyoctanoyl-CoA <=> 3-Oxooctanoyl-CoA. (S)-3-Hydroxyoctanoyl-CoA + NAD+ <=> 3-Oxooctanoyl-CoA + NADH + H+ (R04745, EC 1.1.1.35). Catalysed by 3-hydroxyacyl-CoA dehydrogenase / enoyl-CoA hydratase / 3-hydroxybutyryl-CoA epimerase: fadJ; 3-hydroxyacyl-CoA dehydrogenase / enoyl-CoA hydratase / 3-hydroxybutyryl-CoA epimerase / enoyl-CoA isomerase: fadB; 3-hydroxyacyl-CoA dehydrogenase: I634_08465.
20. 3-Oxooctanoyl-CoA <=> Hexanoyl-CoA + Acetyl-CoA. Hexanoyl-CoA + Acetyl-CoA <=> CoA + 3-Oxooctanoyl-CoA (R04747, EC 2.3.1.16). Catalysed by acetyl-CoA acyltransferase: fadA, fadI, I634_08470.
21. Hexanoyl-CoA => trans-Hex-2-enoyl-CoA. Hexanoyl-CoA + FAD <=> trans-Hex-2-enoyl-CoA + FADH2 (R04751, EC 1.3.8.7, 1.3.99.-). Catalysed by acyl-CoA dehydrogenase: I634_00565, I634_11310; acyl-CoA dehydrogenase: fadE, I634_13685.
22. trans-Hex-2-enoyl-CoA <=> (S)-Hydroxyhexanoyl-CoA. (S)-Hydroxyhexanoyl-CoA <=> trans-Hex-2-enoyl-CoA + H2O (R04749, EC 4.2.1.17). Catalysed by 3-hydroxyacyl-CoA dehydrogenase / enoyl-CoA hydratase / 3-hydroxybutyryl-CoA epimerase: fadJ; 3-hydroxyacyl-CoA dehydrogenase / enoyl-CoA hydratase / 3-hydroxybutyryl-CoA epimerase / enoyl-CoA isomerase: fadB.
23. (S)-Hydroxyhexanoyl-CoA <=> 3-Oxohexanoyl-CoA. (S)-Hydroxyhexanoyl-CoA + NAD+ <=> 3-Oxohexanoyl-CoA + NADH + H+ (R04748, EC 1.1.1.35). Catalysed by 3-hydroxyacyl-CoA dehydrogenase / enoyl-CoA hydratase / 3-hydroxybutyryl-CoA epimerase: fadJ; 3-hydroxyacyl-CoA dehydrogenase / enoyl-CoA hydratase / 3-hydroxybutyryl-CoA epimerase / enoyl-CoA isomerase: fadB; 3-hydroxyacyl-CoA dehydrogenase: I634_08465.
24. 3-Oxohexanoyl-CoA <=> Butanoyl-CoA + Acetyl-CoA. Acetyl-CoA + Butanoyl-CoA <=> CoA + 3-Oxohexanoyl-CoA (R01177, EC 2.3.1.16, 2.3.1.9). Catalysed by acetyl-CoA C-acetyltransferase: I634_08130, I634_08470; acetyl-CoA acyltransferase: fadA, fadI, I634_08470.
25. Butanoyl-CoA => Crotonoyl-CoA. Butanoyl-CoA + FAD <=> FADH2 + Crotonoyl-CoA (R01175, EC 1.3.8.7, 1.3.99.-). Catalysed by acyl-CoA dehydrogenase: I634_00565, I634_11310; acyl-CoA dehydrogenase: fadE, I634_13685.
26. Crotonoyl-CoA <=> (S)-3-Hydroxybutanoyl-CoA. (S)-3-Hydroxybutanoyl-CoA <=> Crotonoyl-CoA + H2O (R03026, EC 4.2.1.17). Catalysed by 3-hydroxyacyl-CoA dehydrogenase / enoyl-CoA hydratase / 3-hydroxybutyryl-CoA epimerase: fadJ; 3-hydroxyacyl-CoA dehydrogenase / enoyl-CoA hydratase / 3-hydroxybutyryl-CoA epimerase / enoyl-CoA isomerase: fadB.
27. (S)-3-Hydroxybutanoyl-CoA <=> Acetoacetyl-CoA. (S)-3-Hydroxybutanoyl-CoA + NAD+ <=> Acetoacetyl-CoA + NADH + H+ (R01975, EC 1.1.1.35). Catalysed by 3-hydroxyacyl-CoA dehydrogenase / enoyl-CoA hydratase / 3-hydroxybutyryl-CoA epimerase: fadJ; 3-hydroxyacyl-CoA dehydrogenase / enoyl-CoA hydratase / 3-hydroxybutyryl-CoA epimerase / enoyl-CoA isomerase: fadB; 3-hydroxyacyl-CoA dehydrogenase: I634_08465.
28. Acetoacetyl-CoA <=> Acetyl-CoA. 2 Acetyl-CoA <=> CoA + Acetoacetyl-CoA (R00238, EC 2.3.1.16, 2.3.1.9). Catalysed by acetyl-CoA C-acetyltransferase: I634_08130, I634_08470; acetyl-CoA acyltransferase: fadA, fadI, I634_08470.

## Further reactions
* Hexadecanoic acid <=> Palmitoyl-CoA. ATP + Hexadecanoic acid + CoA <=> AMP + Palmitoyl-CoA + Diphosphate (R01280, EC 6.2.1.3). Catalysed by long-chain-fatty-acid---CoA ligase: I634_03870, I634_11495, I634_12205, I634_12445.
* (S)-3-Hydroxybutanoyl-CoA <=> (R)-3-Hydroxybutanoyl-CoA (R03276, EC 5.1.2.3). Catalysed by 3-hydroxyacyl-CoA dehydrogenase / enoyl-CoA hydratase / 3-hydroxybutyryl-CoA epimerase: fadJ; 3-hydroxyacyl-CoA dehydrogenase / enoyl-CoA hydratase / 3-hydroxybutyryl-CoA epimerase / enoyl-CoA isomerase: fadB.
* cis,cis-3,6-Dodecadienoyl-CoA <=> trans,cis-Lauro-2,6-dienoyl-CoA (R04756, EC 5.3.3.8). Catalysed by 3-hydroxyacyl-CoA dehydrogenase / enoyl-CoA hydratase / 3-hydroxybutyryl-CoA epimerase / enoyl-CoA isomerase: fadB.
* Primary alcohol <=> Aldehyde. Primary alcohol + NAD+ <=> Aldehyde + NADH + H+ (R00623, EC 1.1.1.1). Catalysed by S-(hydroxymethyl)glutathione dehydrogenase / alcohol dehydrogenase: I634_14975.
* Aldehyde <=> Fatty acid. Aldehyde + NAD+ + H2O <=> Fatty acid + NADH + H+ (R00631, EC 1.2.1.3). Catalysed by aldehyde dehydrogenase (NAD+): I634_02905.

The pathway described above: Fatty acid degradation - Alteromonas mediterranea U8
KEGG pathway amao00071
Class: Metabolism > Lipid metabolism

## Modules complete in this genome
* beta-Oxidation, acyl-CoA synthesis (M00086)
* beta-Oxidation (M00087)
